Sphingolipid metabolism in Leuconostoc sp. (strain C2)
Subsystem of Path2Models BMID000000141130, a genome-scale metabolic model of Leuconostoc sp. (strain C2). It holds 2 reactions and 1 gene.
The model assigns no subsystems; reactions are grouped by the KEGG pathway of their KEGG reaction, so a group may be only a fragment of its pathway. Arrows are two-way because the pipeline did not curate directions.

- H(+) + UDP + lactosyl-N-acylsphingosine <-> beta-D-glucosyl-(1<->1)-ceramide + UDP-alpha-D-galactose in the intracellular. UDP-galactose:beta-D-glucosyl-(1<->1)-ceramide beta-1,4-galactosyltransferase (EC 2.4.1.274, 2.4.1.275), encoded by LGMK_01950.
- H2O + lactosyl-N-acylsphingosine <-> beta-D-glucosyl-(1<->1)-ceramide + D-galactopyranose in the intracellular. R06099 (EC 3.2.1.23), encoded by LGMK_01950.